L-proline biosynthesis in Bordetella genomosp. 9

Class: Amino-acid biosynthesis. Proteins placed by automatic annotation (unreviewed entries).

Sub-pathway: L-glutamate 5-semialdehyde from L-glutamate
Step 1 of 2: glutamate 5-kinase (EC 2.7.2.11). Genes: proB (CAL13_01165, A0A1W6YV79), proB (CAL26_00735, A0A261RLM5)
  L-glutamate + ATP = L-glutamyl 5-phosphate + ADP [RHEA:14877]
Step 2 of 2: glutamate-5-semialdehyde dehydrogenase (EC 1.2.1.41). Genes: proA (CAL13_14495, A0A1W6Z1N4), proA (CAL26_08245, A0A261RFH0)
  L-glutamate 5-semialdehyde + phosphate + NADP(+) = L-glutamyl 5-phosphate + NADPH + H(+) [RHEA:19541]

Sub-pathway: L-proline from L-glutamate 5-semialdehyde
Step 1 of 1: pyrroline-5-carboxylate reductase (EC 1.5.1.2). Genes: proC (CAL13_10070, A0A1W6Z065)
  L-proline + NAD(+) = (S)-1-pyrroline-5-carboxylate + NADH + 2 H(+) [RHEA:14105]
  L-proline + NADP(+) = (S)-1-pyrroline-5-carboxylate + NADPH + 2 H(+) [RHEA:14109]
Step 1 of 1: pyrroline-5-carboxylate reductase (EC 1.5.1.2). Genes: proC (CAL26_15310, A0A261R3Z2)
  L-proline + NADP(+) = (S)-1-pyrroline-5-carboxylate + NADPH + 2 H(+) [RHEA:14109]
  L-proline + NAD(+) = (S)-1-pyrroline-5-carboxylate + NADH + 2 H(+) [RHEA:14105]
